Protoheme biosynthesis in Methylophilus rhizosphaerae

Class: Porphyrin-containing compound metabolism. Proteins placed by automatic annotation (unreviewed entries).

Sub-pathway: protoheme from protoporphyrin-IX
Step 1 of 1: protoporphyrin ferrochelatase (EC 4.98.1.1); coproporphyrin ferrochelatase (EC 4.99.1.9). Genes: hemH (SAMN05192566_1196, A0A1G9BJ03)
  heme b + 2 H(+) = protoporphyrin IX + Fe(2+) [RHEA:22584]
  Fe-coproporphyrin III + 2 H(+) = coproporphyrin III + Fe(2+) [RHEA:49572]
